A KEGG organism pathway
Organism: Haloplanus ruber MBLA0145
Derived from the reference map by orthology, which does not show that the pathway is active here.
Only part of this genome's gene assignments is listed here.

Reactions:
Glycerone phosphate => D-Glyceraldehyde 3-phosphate. D-Glyceraldehyde 3-phosphate <=> Glycerone phosphate (R01015, EC 5.3.1.1). Catalysed by triosephosphate isomerase (TIM): tpiA (ACOZ4L_02945).

This pathway is Inositol phosphate metabolism - Haloplanus ruber MBLA0145.
KEGG pathway hrl00562
Class: Metabolism > Carbohydrate metabolism
